Organism: Sphaerochaeta globosa str. Buddy. Proteins placed by automatic annotation (unreviewed entries).

Sub-pathway: AMP from IMP
Step 1 of 2: adenylosuccinate synthase (EC 6.3.4.4). Genes: purA (SpiBuddy_0657, F0RUQ6)
  IMP + L-aspartate + GTP = N(6)-(1,2-dicarboxyethyl)-AMP + GDP + phosphate + 2 H(+) [RHEA:15753]
Step 2 of 2: adenylosuccinate lyase (EC 4.3.2.2). Genes: SpiBuddy_0642 (F0RY45)
  (2S)-2-[5-amino-1-(5-phospho-beta-D-ribosyl)imidazole-4-carboxamido]succinate = 5-amino-1-(5-phospho-beta-D-ribosyl)imidazole-4-carboxamide + fumarate [RHEA:23920]
  N(6)-(1,2-dicarboxyethyl)-AMP = fumarate + AMP [RHEA:16853]

Pathway: AMP biosynthesis via de novo pathway (purine metabolism) in Sphaerochaeta globosa str. Buddy.
